172045.13 (emmamglass/ProbioticsAndWomensHealth): Glyoxylate and dicarboxylate metabolism
Organism: Elizabethkingia miricola
8 reactions and 19 genes.
The model file names no subsystems; reactions are grouped by the subsystem or pathway that their identifiers have in BiGG, VMH, KEGG or MetaCyc, so a group may be only a fragment of its pathway.
Gene identifiers with a prefix, such as msg:MSMEI_4297, appear to be sequence matches in KEGG and can belong to other species.

1. Phosphoglycolate Phosphatase, Glyoxysomal, EC 3.1.3.18
   2-Phosphoglycolate + H2O -> Phosphate + Glycolate  (cytosol)
   Genes: msg:MSMEI_4297 or elz:FCS00_16375

2. (S)-2-Hydroxy-Acid Oxidase, EC 1.1.3.15
   Glycolate + O2 -> Glyoxalate + H2O2  (cytosol)
   Genes: deo:CAY53_03020 or dai:Desaci_0970

3. 2-Keto-4-Hydroxyglutaric Aldolase, EC 4.1.3.16, 4.1.3.42
   4-Hydroxy-2-oxoglutarate <-> Pyruvate + Glyoxalate  (cytosol)
   Genes: eao:BD94_1001 or elz:FCS00_09660

4. ICL, EC 4.1.3.1
   D-threo-Isocitric acid <-> Succinate + Glyoxalate  (cytosol)
   Genes: elz:FCS00_07690

5. Aminomethyltransferase, EC 1.4.4.2, 1.8.1.4, 2.1.2.10
   Tetrahydrofolate + NAD + Glycine <-> 5-10-Methylenetetrahydrofolate + NADH + CO2 + NH3  (cytosol)
   Genes: ctak:4412677_02135 or elz:FCS00_06615 or ego:BBD34_01120 or eao:BD94_2540 or elb:VO54_03212 or elz:FCS00_00750 or ctak:4412677_02126 or elz:FCS00_18190

6. Nad+ Oxidoreductase, EC 1.17.1.9, 1.2.1.2
   NAD + Formate -> NADH + CO2  (cytosol)
   Genes: bgm:CAL15_05815 or aau:AAur_1023

7. CAT, EC 1.11.1.21, 1.11.1.6
   2 H2O2 -> 2 H2O + O2  (cytosol)
   Genes: elz:FCS00_11810

8. (2S)-ethylmalonyl-CoA epimerase, EC 5.1.99.1
   Ethylmalonyl-CoA <-> (2R)-ethylmalonyl-CoA  (cytosol)
   Genes: elz:FCS00_15815